A KEGG organism pathway
Organism: Brevundimonas pondensis (Prokaryotes > Bacteria > Alphaproteobacteria > Brevundimonas)
The steps and any description are KEGG's general ones. This genome's genes are matched to them by orthology.

Genes:
  IFE19_10035: exopolysaccharide biosynthesis polyprenyl glycosylphosphotransferase [K20997]
  cysE (IFE19_06445): serine O-acetyltransferase [K00640; EC 2.3.1.30]

The pathway described above: Exopolysaccharide biosynthesis - Brevundimonas pondensis
KEGG pathway bpon00543
Class: Metabolism > Glycan biosynthesis and metabolism
